Organism: Homo sapiens

Predicted complexes listed under this subunit:
SMG7, [this subunit] [hu.MAP2]
PLCH1, C6orf141, [this subunit] [hu.MAP3]
HAP1, CFAP184, ETAA1, [this subunit] [hu.MAP3]
PLCH1, C6orf141, E2F7, [this subunit] [hu.MAP3]
TBC1D4, PLCH1, C6orf141, [this subunit] [hu.MAP3]
HAP1, CFAP184, TICRR, ETAA1, [this subunit] [hu.MAP3]

Subunit: SMG5